Glycogen biosynthesis in Aphanothece sacrum FPU1

Class: Glycan biosynthesis. Proteins placed by automatic annotation (unreviewed entries).

Member: starch synthase (EC 2.4.1.21). Genes: glgA (AsFPU1_0652, A0A401IDI8), glgA (AsFPU1_1368, A0A401IFB4)
  [(1->4)-alpha-D-glucosyl](n) + ADP-alpha-D-glucose = [(1->4)-alpha-D-glucosyl](n+1) + ADP + H(+) [RHEA:18189]
Other members. Genes: glgB (AsFPU1_0510, A0A401ICU4)
